Cell wall organisation > pectin > modification and degradation > pectate lyase
Cucumis sativus, MapMan bin assignment (MapMan store resource 536)

Identifier: 21.3.5.2
Parent bin: Cell wall organisation > pectin > modification and degradation

Genes assigned to this bin (16):
csav3_1g005190, csav3_1g007900, csav3_1g009130, csav3_1g010410, csav3_2g012050, csav3_2g021070, csav3_2g025090, csav3_3g011280, csav3_3g028700, csav3_3g041700, csav3_5g026870, csav3_5g032410, csav3_5g035910, csav3_6g036170, csav3_6g040000, csav3_6g048810
